Quorum sensing - Polaribacter cellanae
KEGG pathway pcea02024
Organism: Polaribacter cellanae (Prokaryotes > Bacteria > Bacteroidota > Polaribacter)
Derived from the reference map by orthology, which does not show that the pathway is active here.
Only part of this genome's gene assignments is listed here.
Class: Cellular Processes > Cellular community - prokaryotes

[Genes]
- J3359_15405: anthranilate synthase component I family protein [K01657; EC 4.1.3.27]
- J3359_15410: aminodeoxychorismate\/anthranilate synthase component II [K01658; EC 4.1.3.27]
- J3359_01555: long-chain fatty acid--CoA ligase [K01897; EC 6.2.1.3]
- secA (J3359_04600): preprotein translocase subunit SecA [K03070; EC 7.4.2.8]
- secE (J3359_16435): preprotein translocase subunit SecE [K03073]
- secG (J3359_13995): preprotein translocase subunit SecG [K03075]
- secY (J3359_06680): preprotein translocase subunit SecY [K03076]
- ffh (J3359_04250): signal recognition particle protein [K03106; EC 3.6.5.4]
- ftsY (J3359_04935): fused signal recognition particle receptor [K03110]
- yajC (J3359_01405): preprotein translocase subunit YajC [K03210]
- yidC (J3359_00950): YidC/Oxa1 family membrane protein insertase [K03217]
- ribD (J3359_18225): bifunctional diaminohydroxyphosphoribosylaminopyrimidine deaminase\/5-amino-6-(5-phosphoribosylamino)uracil reductase RibD [K11752; EC 3.5.4.26, 1.1.1.193]
- secDF (J3359_15320): SecD/SecF fusion protein [K12257]
